Selenocysteinyl-tRNA(Sec) biosynthesis in Rasamsonia emersonii CBS 393.64

Class: Aminoacyl-tRNA biosynthesis. Proteins placed by automatic annotation (unreviewed entries).

Other members. Genes: T310_8327 (A0A0F4YJH4), T310_4132 (A0A0F4YUE5)
